Organism: Cucumis sativus
Source: CucumberCyc enzyme list, placed on PMN pathways by enzyme name (computationally predicted pathway/genome database)

Reaction steps:
1. (S)-(+)-allantoin + H2O => H+ + allantoate (EC 3.5.2.5)
   enzyme: allantoinase, encoded by Cucsa.126590
2. H2O + allantoate => (S)-ureidoglycolate + urea (EC 3.5.3.4)
   no enzyme is linked to this step in the database

Genes (1): Cucsa.126590

Pathway name: allantoin degradation to ureidoglycolate I (urea producing)

Identifier: PWY-5697
Pathway class: Allantoin Degradation
Evidence in the reference record: computational

Summary (from the reference record of this pathway):
Many organisms that degrade (S)-(+)-allantoin do so with the concomitant production of urea. There are two steps in which urea can form during allantoin degradation, and the first of them is the conversion of allantoate to (S)-ureidoglycolate (other organisms can perform this conversion with production of ammonia, see allantoin degradation to ureidoglycolate II (ammonia producing)). The enzyme responsible for this reaction is allantoicase, also known as allantoate amidinohydrolase. The urea that is formed is usually broken down to ammonia, either directly, by the enzyme urease, or in two steps, via the intermediate urea-1-carboxylate (see Urea Degradation).
